Organism: Lotus japonicus
Source: MapMan bin assignment (MapMan store resource 543)

Genes assigned to this bin (1):
- lotjagi3g1v0434500

MapMan bin: Amino acid metabolism > shikimate group amino acid biosynthesis > shikimate pathway > 5-enolpyruvyl-shikimate 3-phosphate (EPSP) synthase
Identifier: 4.5.1.5
Parent bin: Amino acid metabolism > shikimate group amino acid biosynthesis > shikimate pathway
